L-valine biosynthesis in Lentilactobacillus parafarraginis F0439

Class: Amino-acid biosynthesis. Proteins placed by automatic annotation (unreviewed entries).

Sub-pathway: L-valine from pyruvate
Step 1 of 4: acetolactate synthase (EC 2.2.1.6). Genes: HMPREF9103_01574 (G9ZPC0)
  2 pyruvate + H(+) = (2S)-2-acetolactate + CO2 [RHEA:25249]
Step 2 of 4: ketol-acid reductoisomerase (NADP(+)) (EC 1.1.1.86); ketol-acid reductoisomerase [NAD(P)(+)] (EC 1.1.1.383). Genes: ilvC (HMPREF9103_01575, G9ZPC1)
  (2R)-2,3-dihydroxy-3-methylbutanoate + NADP(+) = (2S)-2-acetolactate + NADPH + H(+) [RHEA:22068]
  (2R,3R)-2,3-dihydroxy-3-methylpentanoate + NADP(+) = (S)-2-ethyl-2-hydroxy-3-oxobutanoate + NADPH + H(+) [RHEA:13493]
Step 3 of 4: dihydroxy-acid dehydratase (EC 4.2.1.9). Genes: ilvD (HMPREF9103_01632, G9ZPH8)
  (2R,3R)-2,3-dihydroxy-3-methylpentanoate = (S)-3-methyl-2-oxopentanoate + H2O [RHEA:27694]
  (2R)-2,3-dihydroxy-3-methylbutanoate = 3-methyl-2-oxobutanoate + H2O [RHEA:24809]
Step 4 of 4: branched-chain-amino-acid transaminase (EC 2.6.1.42). Genes: HMPREF9103_00376 (G9ZKX8), HMPREF9103_00377 (G9ZKX9)
  L-isoleucine + 2-oxoglutarate = (S)-3-methyl-2-oxopentanoate + L-glutamate [RHEA:24801]
  L-valine + 2-oxoglutarate = 3-methyl-2-oxobutanoate + L-glutamate [RHEA:24813]
  L-leucine + 2-oxoglutarate = 4-methyl-2-oxopentanoate + L-glutamate [RHEA:18321]
